Pyridoxal 5'-phosphate salvage in Rugamonas rivuli

Class: Cofactor metabolism. Proteins placed by automatic annotation (unreviewed entries).

Sub-pathway: pyridoxal 5'-phosphate from pyridoxine 5'-phosphate
Step 1 of 1: pyridoxal 5'-phosphate synthase (EC 1.4.3.5). Genes: pdxH (GEV01_26805, A0A843SQH9)
  pyridoxine 5'-phosphate + O2 = pyridoxal 5'-phosphate + H2O2 [RHEA:15149]
  pyridoxamine 5'-phosphate + O2 + H2O = pyridoxal 5'-phosphate + H2O2 + NH4(+) [RHEA:15817]
